# Fructose and mannose metabolism - Limosilactobacillus oris
KEGG pathway lor00051
Organism: Limosilactobacillus oris (Prokaryotes > Bacteria > Bacilli > Limosilactobacillus)
The steps and any description are KEGG's general ones. This genome's genes are matched to them by orthology.
Class: Metabolism > Carbohydrate metabolism

Reactions
  D-Fructose 6-phosphate <=> D-Mannose 6-phosphate. D-Mannose 6-phosphate <=> D-Fructose 6-phosphate (R00772, EC 5.3.1.8). Catalysed by mannose-6-phosphate isomerase: AYI71_07220.
  D-Fructose => D-Fructose 6-phosphate. ATP + D-Fructose <=> ADP + D-Fructose 6-phosphate (R00760, EC 2.7.1.4). Catalysed by fructokinase: AYI71_10210.
  D-Glyceraldehyde 3-phosphate <=> Glycerone phosphate (R01015, EC 5.3.1.1). Catalysed by triosephosphate isomerase (TIM): AYI71_07105, AYI71_07345, AYI71_15645.
  D-Fructose => D-Fructose 1-phosphate. Protein N(pi)-phospho-L-histidine + D-Fructose <=> Protein histidine + D-Fructose 1-phosphate (R03232, EC 2.7.1.202). Catalysed by fructose PTS system EIIA component: AYI71_09960; fructose PTS system EIIB component: AYI71_09965; fructose PTS system EIIBC or EIIC component: AYI71_09970.
  D-Mannose => D-Mannose 6-phosphate. Protein N(pi)-phospho-L-histidine + D-Mannose <=> Protein histidine + D-Mannose 6-phosphate (R02630, EC 2.7.1.191). Catalysed by mannose PTS system EIIAB component: AYI71_07200; mannose PTS system EIIC component: AYI71_07195; mannose PTS system EIID component: AYI71_07190.
  D-Allulose 6-phosphate <=> D-Fructose 6-phosphate (R09031, EC 5.1.3.-). Catalysed by D-allulose-6-phosphate 3-epimerase: AYI71_09975.
